Pathway: Biosynthesis of various plant secondary metabolites - Thiomicrorhabdus lithotrophica
KEGG pathway tlh00999
Organism: Thiomicrorhabdus lithotrophica (Prokaryotes > Bacteria > other Gammaproteobacteria > Thiomicrorhabdus)
Projected from a reference pathway through KEGG orthologs, so not all of it need apply to this organism.
Class: Metabolism > Biosynthesis of other secondary metabolites

Reactions:
L-Methionine => S-Adenosyl-L-methionine. Orthophosphate + Diphosphate + S-Adenosyl-L-methionine <=> ATP + L-Methionine + H2O (R00177, EC 2.5.1.6). Catalysed by S-adenosylmethionine synthetase: metK (NR989_09875).
3-Dehydroshikimate => 3,5-Dehydroshikimate. 3-Dehydroshikimate + NADP+ <=> 3,5-Dehydroshikimate + NADPH + H+ (R12885, EC 1.1.1.25). Catalysed by shikimate dehydrogenase: aroE (NR989_00805).
